Isoleucine Biosynthesis (SMP0399289)

Organism: Campylobacter showae CSUNSWCD
Category: Metabolite Pathway / Metabolic
Propagated by homology from SMP0000838

Description
Isoleucine biosynthesis begins with L-threonine from the threonine biosynthesis pathway. L-threonine interacts with threonine dehydratase biosynthetic releasing water, a hydrogen ion and (2Z)-2-aminobut-2-enoate. The latter is isomerized into a 2-iminobutanoate which interacts with water and a hydrogen ion spontaneously, resulting in the release of ammonium and 2-ketobutyric acid. 2-ketobutyric acid reacts with pyruvic acid and hydrogen ions through an acetohydroxybutanoate synthase / acetolactate synthase 2 resulting in carbon dioxide and (S)-2-Aceto-2-hydroxybutanoic acid. (S)-2-Aceto-2-hydroxybutanoic acid is reduced by an NADPH driven acetohydroxy acid isomeroreductase releasing NADP and acetohydroxy acid isomeroreductase. The latter compound is dehydrated by a dihydroxy acid dehydratase resulting in 3-methyl-2-oxovaleric acid. This compound reacts in a reversible reaction with L-glutamic acid through a Branched-chain-amino-acid aminotransferase resulting in oxoglutaric acid and L-isoleucine. L-isoleucine can also be transported into the cytoplasm through two different methods: a branched chain amino acid ABC transporter or a branched chain amino acid transporter BrnQy.

Compounds and other labels in the diagram
 (2Z)-2-aminobut-2-enoate; (R) 2,3-Dihydroxy-3-methylvalerate; (S)-2-Aceto-2-hydroxybutanoic acid; 2-iminobutanoate; 2-Keto-3-methyl-valerate; 2-Ketobutyric acid; 3-Methyl-2-oxovaleric acid; Adenosine diphosphate; Adenosine triphosphate; Ammonium; Carbon dioxide; Hydrogen Ion; L-Glutamic acid; L-Isoleucine; L-Threonine; NADP; NADPH; Oxoglutaric acid; Phosphate; Pyruvic acid; Sodium; Water

Reactions among these elements
1.  (2Z)-2-aminobut-2-enoate => 2-iminobutanoate
2. 2-iminobutanoate + Water + Hydrogen Ion => Ammonium + 2-Ketobutyric acid
3. 3-Methyl-2-oxovaleric acid <=> 2-Keto-3-methyl-valerate